A KEGG organism pathway
Organism: Deferribacter desulfuricans (Prokaryotes > Bacteria > Deferribacterota > Deferribacter)
The steps and any description are KEGG's general ones. This genome's genes are matched to them by orthology.

Reactions:
* 1D-myo-Inositol 3-phosphate => myo-Inositol. 1D-myo-Inositol 3-phosphate + H2O <=> myo-Inositol + Orthophosphate (R01187, EC 3.1.3.25). Catalysed by myo-inositol-1(or 4)-monophosphatase: DEFDS_1499.
* Inositol 1-phosphate => myo-Inositol. Inositol 1-phosphate + H2O <=> myo-Inositol + Orthophosphate (R01185, EC 3.1.3.25). Catalysed by myo-inositol-1(or 4)-monophosphatase: DEFDS_1499.
* Glycerone phosphate => D-Glyceraldehyde 3-phosphate. D-Glyceraldehyde 3-phosphate <=> Glycerone phosphate (R01015, EC 5.3.1.1). Catalysed by triosephosphate isomerase (TIM): tpiA (DEFDS_0129).
* myo-Inositol 4-phosphate => myo-Inositol. myo-Inositol 4-phosphate + H2O <=> myo-Inositol + Orthophosphate (R01186, EC 3.1.3.25). Catalysed by myo-inositol-1(or 4)-monophosphatase: DEFDS_1499.

Name of this pathway: Inositol phosphate metabolism - Deferribacter desulfuricans
KEGG pathway ddf00562
Class: Metabolism > Carbohydrate metabolism
